S-methylmethionine cycle

Organism: Citrus sinensis
Source: Plant Reactome R-CSI-1119349; GO: S-methylmethionine cycle (GO:0033528)

Inferred computationally, by protein orthology, from the curated rice pathway; names of forms and residue numbers follow that pathway's proteins.

Parent pathway: Amino acid metabolism

Steps in order:

Step 1. S-methyl-L-methionine+L-homocysteine->L-methionine
Equation: LHCYS + SMM -> L-Met
Takes place in: cytosol
Catalyst: homocysteine S-methyltransferase, S-adenosylmethionine-homocysteine S-methyltransferase activity (EC 2.1.1.10)
Where:
  LHCYS = L-homocysteine
  SMM = S-methyl-L-methionine zwitterion
  L-Met = L-methionine zwitterion
  homocysteine S-methyltransferase = any of orange1.1g020275m, Homologues of homocysteine S-methyltransferase protein (LOC_OS12G41390.1)
  Homologues of homocysteine S-methyltransferase protein (LOC_OS12G41390.1) = any of orange1.1g019107m, orange1.1g025860m, orange1.1g027947m, orange1.1g024544m, orange1.1g021144m
Follows, from another pathway: cystathionine beta-lyase (in Methionine biosynthesis II)
Leads to: step 2

Step 2. Methionine S-methyltransferase
Equation: L-Met + AdoMet -> AdoHcy + SMM
Takes place in: cytosol
Catalyst: orange1.1g043334m, methionine S-methyltransferase activity (EC 2.1.1.12)
Where:
  AdoMet = S-adenosyl-L-methionine zwitterion
  AdoHcy = S-adenosyl-L-homocysteine zwitterion
Leads to: step 1

Participating genes (7): orange1.1g019107m, orange1.1g020275m, orange1.1g021144m, orange1.1g024544m, orange1.1g025860m, orange1.1g027947m, orange1.1g043334m